Organism: Populus trichocarpa
Source: MapMan bin assignment (PLAZA 5.0)

Genes assigned to this bin (6):
LOC112323234, LOC18098873, LOC7473892, LOC7473893, LOC7475389, Potri.008G196100

MapMan bin: Amino acid metabolism > biosynthesis > shikimate family > shikimate pathway > 3-dehydroquinate dehydratase and shikimate dehydrogenase
Identifier: 4.1.5.1.3
Parent bin: Amino acid metabolism > biosynthesis > shikimate family > shikimate pathway
